Phosphatidylcholine biosynthesis in Pichia kudriavzevii

Class: Phospholipid metabolism. Proteins placed by automatic annotation (unreviewed entries).

Member: phosphatidyl-N-methylethanolamine N-methyltransferase (EC 2.1.1.71). Genes: C5L36_0C03750 (A0A1V2LRA8)
  a 1,2-diacyl-sn-glycero-3-phospho-N-methylethanolamine + S-adenosyl-L-methionine = a 1,2-diacyl-sn-glycero-3-phospho-N,N-dimethylethanolamine + S-adenosyl-L-homocysteine + H(+) [RHEA:32735]
  a 1,2-diacyl-sn-glycero-3-phospho-N,N-dimethylethanolamine + S-adenosyl-L-methionine = a 1,2-diacyl-sn-glycero-3-phosphocholine + S-adenosyl-L-homocysteine + H(+) [RHEA:32739]
